# Thiamine metabolism - Melaminivora jejuensis
KEGG pathway mje00730
Organism: Melaminivora jejuensis (Prokaryotes > Bacteria > Betaproteobacteria > Melaminivora)
Projected from a reference pathway through KEGG orthologs, so not all of it need apply to this organism.
Class: Metabolism > Metabolism of cofactors and vitamins

Thiamine biosynthesis, prokaryotes, AIR (+ DXP/glycine) => TMP/TPP (module M00895, partly present):
Step 1: Sulfur-carrier protein => Adenylyl-[sulfur-carrier protein]. Reaction R07459. No gene is listed for this step.
Step 2: Adenylyl-[sulfur-carrier protein] => Thiocarboxy-[sulfur-carrier protein]. Reaction R07461. No gene is listed for this step.
Step 3: New starting compound: Glycine => Iminoglycine. Glycine + Oxygen <=> Iminoglycine + Hydrogen peroxide (R07463, EC 1.4.3.19). Catalysed by glycine oxidase: thiO (LVC68_12370).
Step 4: 1-Deoxy-D-xylulose 5-phosphate + Iminoglycine + Thiocarboxy-[sulfur-carrier protein] => 2-[(2R,5Z)-2-Carboxy-4-methylthiazol-5(2H)-ylidene]ethyl phosphate. 1-Deoxy-D-xylulose 5-phosphate + Iminoglycine + Thiocarboxy-[sulfur-carrier protein] <=> 2-[(2R,5Z)-2-Carboxy-4-methylthiazol-5(2H)-ylidene]ethyl phosphate + Sulfur-carrier protein + 2 H2O (R10247, EC 2.8.1.10). Catalysed by thiazole synthase: LVC68_12380.
Step 5: 2-[(2R,5Z)-2-Carboxy-4-methylthiazol-5(2H)-ylidene]ethyl phosphate => 2-(2-Carboxy-4-methylthiazol-5-yl)ethyl phosphate. Reaction R09977. No gene is listed for this step.
Step 6: New starting compound: Aminoimidazole ribotide => 4-Amino-2-methyl-5-(phosphooxymethyl)pyrimidine. Aminoimidazole ribotide + S-Adenosyl-L-methionine <=> 4-Amino-2-methyl-5-(phosphooxymethyl)pyrimidine + 5'-Deoxyadenosine + L-Methionine + Formate + CO (R03472, EC 4.1.99.17). Catalysed by phosphomethylpyrimidine synthase: thiC (LVC68_03090).
Step 7: 4-Amino-2-methyl-5-(phosphooxymethyl)pyrimidine => 4-Amino-5-hydroxymethyl-2-methylpyrimidine diphosphate. ATP + 4-Amino-2-methyl-5-(phosphooxymethyl)pyrimidine <=> ADP + 4-Amino-5-hydroxymethyl-2-methylpyrimidine diphosphate (R04509, EC 2.7.4.7). Catalysed by hydroxymethylpyrimidine/phosphomethylpyrimidine kinase: LVC68_03330, thiD (LVC68_12365).
Step 8: 4-Amino-5-hydroxymethyl-2-methylpyrimidine diphosphate + 2-(2-Carboxy-4-methylthiazol-5-yl)ethyl phosphate => Thiamin monophosphate. 4-Amino-5-hydroxymethyl-2-methylpyrimidine diphosphate + 2-(2-Carboxy-4-methylthiazol-5-yl)ethyl phosphate <=> Thiamin monophosphate + Diphosphate + CO2 (R10712, EC 2.5.1.3). Catalysed by thiamine-phosphate pyrophosphorylase: thiE (LVC68_12385).
Step 9: Thiamin monophosphate => Thiamin diphosphate. ATP + Thiamin monophosphate <=> ADP + Thiamin diphosphate (R00617, EC 2.7.4.16). Catalysed by thiamine-monophosphate kinase: thiL (LVC68_01690).

Thiamine salvage pathway, HMP/HET => TMP (module M00899, partly present):
Step 1: 5-(2-Hydroxyethyl)-4-methylthiazole => 4-Methyl-5-(2-phosphooxyethyl)thiazole. Reaction R04448. No gene is listed for this step.
Step 2: New starting compound: 4-Amino-5-hydroxymethyl-2-methylpyrimidine => 4-Amino-2-methyl-5-(phosphooxymethyl)pyrimidine. ATP + 4-Amino-5-hydroxymethyl-2-methylpyrimidine <=> ADP + 4-Amino-2-methyl-5-(phosphooxymethyl)pyrimidine (R03471, EC 2.7.1.49). Catalysed by hydroxymethylpyrimidine/phosphomethylpyrimidine kinase: LVC68_03330, thiD.
Step 3: 4-Amino-2-methyl-5-(phosphooxymethyl)pyrimidine => 4-Amino-5-hydroxymethyl-2-methylpyrimidine diphosphate. Reaction R04509 (LVC68_03330, thiD), as in step 7 of module M00895.
Step 4: 4-Amino-5-hydroxymethyl-2-methylpyrimidine diphosphate + 4-Methyl-5-(2-phosphooxyethyl)thiazole => Thiamin monophosphate. 4-Amino-5-hydroxymethyl-2-methylpyrimidine diphosphate + 4-Methyl-5-(2-phosphooxyethyl)thiazole <=> Diphosphate + Thiamin monophosphate (R03223, EC 2.5.1.3). Catalysed by thiamine-phosphate pyrophosphorylase: thiE.

Further reactions:
- Thiamin monophosphate => Thiamine. Thiamin monophosphate + H2O <=> Thiamine + Orthophosphate (R02135, EC 3.1.3.100). Catalysed by ribosome biogenesis GTPase / thiamine phosphate phosphatase: rsgA (LVC68_05605).
- Thiamin diphosphate => Thiamin monophosphate. Thiamin diphosphate + H2O <=> Thiamin monophosphate + Orthophosphate (R00615, EC 3.6.1.-). Catalysed by ribosome biogenesis GTPase / thiamine phosphate phosphatase: rsgA.
- Thiamin diphosphate => Thiamin triphosphate. Thiamin diphosphate + ADP <=> Thiamin triphosphate + AMP (R11319, EC 2.7.4.3). Catalysed by adenylate kinase: adk (LVC68_10380).
- D-Glyceraldehyde 3-phosphate + Pyruvate => 1-Deoxy-D-xylulose 5-phosphate. Pyruvate + D-Glyceraldehyde 3-phosphate <=> 1-Deoxy-D-xylulose 5-phosphate + CO2 (R05636, EC 2.2.1.7). Catalysed by 1-deoxy-D-xylulose-5-phosphate synthase: dxs (LVC68_04990).
- [Enzyme]-cysteine + L-Cysteine => [Enzyme]-S-sulfanylcysteine. [Enzyme]-cysteine + L-Cysteine <=> [Enzyme]-S-sulfanylcysteine + L-Alanine (R07460, EC 2.8.1.7). Catalysed by cysteine desulfurase: LVC68_10070.
